# RNA processing > organelle machinery > RNA homeostasis > plastidial mRNA stabilisation > stability factor (CRP1)

Organism: Physcomitrium patens
Source: MapMan bin assignment (MapMan store resource 542)

Genes assigned to this bin (1):
- pp3c11_21930v3.1

Identifier: 16.6.3.3.11
Parent bin: RNA processing > organelle machinery > RNA homeostasis > plastidial mRNA stabilisation
